A KEGG organism pathway
Organism: Vibrio mediterranei (Prokaryotes > Bacteria > other Gammaproteobacteria > Vibrio)
Derived from the reference map by orthology, which does not show that the pathway is active here.

Reactions:
* L-Tyrosine <=> 3-(4-Hydroxyphenyl)pyruvate. L-Tyrosine + 2-Oxoglutarate <=> 3-(4-Hydroxyphenyl)pyruvate + L-Glutamate (R00734, EC 2.6.1.1, 2.6.1.57, 2.6.1.9). Catalysed by aspartate aminotransferase: BSZ05_22380; histidinol-phosphate aminotransferase: BSZ05_11975; aromatic-amino-acid transaminase: BSZ05_00185.
* Prephenate => 3-(4-Hydroxyphenyl)pyruvate. Prephenate + NAD+ <=> 3-(4-Hydroxyphenyl)pyruvate + CO2 + NADH + H+ (R01728, EC 1.3.1.12). Catalysed by chorismate mutase / prephenate dehydrogenase: tyrA (BSZ05_03430).

Name of this pathway: Novobiocin biosynthesis - Vibrio mediterranei
KEGG pathway vsh00401
Class: Metabolism > Biosynthesis of other secondary metabolites
